# Protein modification > phosphorylation > TKL protein kinase superfamily > protein kinase (LRR-XV)

Organism: Gossypium hirsutum
Source: MapMan bin assignment (PLAZA 5.0)

Genes assigned to this bin (19):
Gohir.D07G137051, Gohir.A07G022237, Gohir.A09G009300, Gohir.D12G164200, Gohir.A13G082966, Gohir.A05G026000, Gohir.A11G073000, Gohir.D13G082700, Gohir.A07G132700, Gohir.D09G008400, Gohir.A12G160900, Gohir.D05G046900, Gohir.D07G024900, Gohir.A11G064000, Gohir.D05G027500, Gohir.D11G077300, Gohir.A06G091400, Gohir.D06G090700, Gohir.D11G068300

Identifier: 18.4.1.15
Parent bin: Protein modification > phosphorylation > TKL protein kinase superfamily
